# Lipid metabolism > fatty acid biosynthesis > citrate shuttle > MPC pyruvate carrier complex > component MPC1

Organism: Phyllostachys edulis
Source: MapMan bin assignment (PLAZA 5.0)

Genes assigned to this bin (2):
- PH02Gene39162
- PH02Gene39849

Identifier: 5.1.1.5.1
Parent bin: Lipid metabolism > fatty acid biosynthesis > citrate shuttle > MPC pyruvate carrier complex
